A KEGG organism pathway
Organism: Paracoccus aestuarii (Prokaryotes > Bacteria > Alphaproteobacteria > Paracoccus)
Projected from a reference pathway through KEGG orthologs, so not all of it need apply to this organism.

Reaction sequence 1 (genes listed for only part of it):
Step 1: L-Tyrosine <=> 3-(4-Hydroxyphenyl)pyruvate. L-Tyrosine + 2-Oxoglutarate <=> 3-(4-Hydroxyphenyl)pyruvate + L-Glutamate (R00734, EC 2.6.1.1, 2.6.1.9). Catalysed by aspartate aminotransferase: JHW48_06790; aspartate aminotransferase: JHW48_13850; histidinol-phosphate aminotransferase: JHW48_02045, JHW48_05675.
Step 2: 3-(4-Hydroxyphenyl)pyruvate => Homogentisate. 3-(4-Hydroxyphenyl)pyruvate + Oxygen <=> Homogentisate + CO2 (R02521, EC 1.13.11.27). Catalysed by 4-hydroxyphenylpyruvate dioxygenase: hppD (JHW48_09110).
Step 3: Homogentisate => 4-Maleylacetoacetate. Homogentisate + Oxygen <=> 4-Maleylacetoacetate (R02519, EC 1.13.11.5). Catalysed by homogentisate 1,2-dioxygenase: JHW48_17280.
Step 4: 4-Maleylacetoacetate => 4-Fumarylacetoacetate. Reaction R03181. No gene is listed for this step.
Step 5: 4-Fumarylacetoacetate => Acetoacetate + Fumarate. Acetoacetate + Fumarate <=> 4-Fumarylacetoacetate + H2O (R01364, EC 3.7.1.2). Catalysed by fumarylacetoacetase: fahA (JHW48_17285).

Further reactions:
  3-Fumarylpyruvate => Pyruvate + Fumarate. 3-Fumarylpyruvate + H2O <=> Fumarate + Pyruvate (R01085, EC 3.7.1.20). Catalysed by fumarylpyruvate hydrolase: JHW48_06820.
  Succinate semialdehyde => Succinate. Succinate semialdehyde + NAD+ + H2O <=> Succinate + NADH + H+ (R00713, EC 1.2.1.16). Catalysed by succinate-semialdehyde dehydrogenase / glutarate-semialdehyde dehydrogenase: JHW48_13870, JHW48_15790.
  Succinate semialdehyde => Succinate. Succinate semialdehyde + NADP+ + H2O <=> Succinate + NADPH + H+ (R00714, EC 1.2.1.16, 1.2.1.79). Catalysed by succinate-semialdehyde dehydrogenase / glutarate-semialdehyde dehydrogenase: JHW48_13870, JHW48_15790.
  3,4-Dihydroxyphenylethyleneglycol <=> 3,4-Dihydroxymandelaldehyde. 3,4-Dihydroxyphenylethyleneglycol + NAD+ <=> 3,4-Dihydroxymandelaldehyde + NADH + H+ (R04880, EC 1.1.1.1). Catalysed by S-(hydroxymethyl)glutathione dehydrogenase / alcohol dehydrogenase: JHW48_00135.

This pathway is Tyrosine metabolism - Paracoccus aestuarii.
KEGG pathway paex00350
Class: Metabolism > Amino acid metabolism
